DTTP biosynthesis in Microlunatus antarcticus

Class: Pyrimidine metabolism. Proteins placed by automatic annotation (unreviewed entries).

Member: thymidylate synthase (EC 2.1.1.45). Genes: thyA (FHX39_000839, A0A7W5P5W0)
  dUMP + (6R)-5,10-methylene-5,6,7,8-tetrahydrofolate = 7,8-dihydrofolate + dTMP [RHEA:12104]
